Glycerophospholipid metabolism in Fusobacterium varium ATCC 27725 (part 1 of 2)
Subsystem of AGORA2 Fusobacterium varium ATCC 27725, a genome-scale metabolic model of Fusobacterium varium ATCC 27725, version 2.01. It holds 180 reactions and 21 genes.

1. 14-methyl-hexa-decanoyl-ACP[acyl-carrier-protein] transferase (AIHPDCOATA), EC 2.3.1.180
   14-methyl-hexa-decanoyl-ACP + CoA ⇌ acyl carrier protein + fa12coa,Anteiso-C17:0 CoA Anteisoheptadecanoyl-CoA  (cytosol)
   Genes: 469618.3.peg.625

2. 2-methylbutanoyl-CoA[acyl-carrier-protein] transferase (2MBCOATA), EC 2.3.1.180
   2-methylbutanoyl-CoA(4-) + acyl carrier protein ⇌ 2-methylbutanoyl-ACP,2-methylbutyryl-ACP + CoA  (cytosol)
   Genes: 469618.3.peg.625

3. 12-methyl-tetra-decanoyl-ACP[acyl-carrier-protein] transferase (AIPDCOATA), EC 2.3.1.180
   12-methyl-tetra-decanoyl-ACP + CoA ⇌ acyl carrier protein + fa4coa,Anteiso-C15:0 CoA Anteisopentadecanoyl-CoA  (cytosol)
   Genes: 469618.3.peg.625

4. 2-methylpropionyl-CoA[acyl-carrier-protein] transferase (IBCOATA), EC 2.3.1.180
   acyl carrier protein + isobutyryl-CoA(4-) ⇌ 2-methylpropionyl-ACP,isobutyryl-ACP + CoA  (cytosol)
   Genes: 469618.3.peg.625

5. 14-methyl-pentadecanoyl-ACP[acyl-carrier-protein] transferase (IHDCOATA), EC 2.3.1.180
   14-methyl-pentadecanoyl-ACP + CoA ⇌ acyl carrier protein + fa6coa,Iso-C16:0 CoA Isohexadecanoyl-CoA  (cytosol)
   Genes: 469618.3.peg.625

6. 15-methyl-hexa-decanoyl-ACP[acyl-carrier-protein] transferase (IHPDCOATA), EC 2.3.1.180
   15-methyl-hexa-decanoyl-ACP + CoA ⇌ acyl carrier protein + fa11coa, Iso-C17:0 CoA Isoheptadecanoyl-CoA  (cytosol)
   Genes: 469618.3.peg.625

7. 13-methyl-tetra-decanoyl-ACP[acyl-carrier-protein] transferase (IPDCOATA), EC 2.3.1.180
   13-methyl-tetra-decanoyl-ACP + CoA ⇌ acyl carrier protein + fa3coa,Iso-C15:0 CoA Isopentadecanoyl-CoA  (cytosol)
   Genes: 469618.3.peg.625

8. 12-methyl-tridecanoyl-ACP[acyl-carrier-protein] transferase (ITDCOATA), EC 2.3.1.180
   12-methyl-tridecanoyl-ACP + CoA ⇌ acyl carrier protein + fa1coa,Iso-C14:0 CoA Isotetradecanoyl-CoA  (cytosol)
   Genes: 469618.3.peg.625

9. 3-methylbutanoyl-CoA[acyl-carrier-protein] transferase (IVCOATA), EC 2.3.1.180
   acyl carrier protein + Isovaleryl-CoA ⇌ 3-methylbutanoyl-ACP,isovaleryl-ACP + CoA  (cytosol)
   Genes: 469618.3.peg.625

10. hexadecanoyl-ACP[acyl-carrier-protein] transferase (PMTCOATA), EC 2.3.1.180
   CoA + Palmitoyl-ACP (n-C16:0ACP) ⇌ acyl carrier protein + Palmitoyl-CoA (n-C16:0CoA)  (cytosol)
   Genes: 469618.3.peg.625

11. stearyl-ACP[acyl-carrier-protein] transferase (STCOATA), EC 2.3.1.180
   CoA + Octadecanoyl-ACP (n-C18:0ACP) ⇌ acyl carrier protein + Stearoyl-CoA (n-C18:0CoA)  (cytosol)
   Genes: 469618.3.peg.625

12. tetradecanoyl-ACP[acyl-carrier-protein] transferase (TDCOATA), EC 2.3.1.180
   CoA + Myristoyl-ACP (n-C14:0ACP) ⇌ acyl carrier protein + Tetradecanoyl-CoA (n-C14:0CoA)  (cytosol)
   Genes: 469618.3.peg.625

13. myristoyl-1-acylglycerol-3-phosphate O-acyltransferase (ACOAAGPAT140), EC 2.3.1.51
   1-tetradecanoyl-sn-glycerol 3-phosphate + Tetradecanoyl-CoA (n-C14:0CoA) → CoA + 1,2-ditetradecanoyl-sn-glycerol 3-phosphate  (cytosol)
   Genes: 469618.3.peg.1387

14. CDP-diacylglycerol synthetase (n-C14:0) (DASYN140), EC 2.7.7.41
   CTP + H+ + 1,2-ditetradecanoyl-sn-glycerol 3-phosphate → CDP-1,2-ditetradecanoylglycerol + Diphosphate  (cytosol)
   Genes: 469618.3.peg.13

15. Phosphatidylglycerol synthase (n-C14:0) (PGSA140), EC 2.7.8.5
   CDP-1,2-ditetradecanoylglycerol + Glycerol 3-phosphate → CMP + H+ + Phosphatidylglycerophosphate (ditetradecanoyl, n-C14:0)  (cytosol)
   Genes: 469618.3.peg.2008

16. phosphatidylglycerol phosphate phosphatase (n-C14:0) (PGPP140), EC 3.1.3.27
   H2O + Phosphatidylglycerophosphate (ditetradecanoyl, n-C14:0) → Phosphatidylglycerol (ditetradecanoyl, n-C14:0) + phosphate  (cytosol)
   Genes: 469618.3.peg.2838

17. myristoyl-cardiolipin synthase (CLPNS140), EC 2.7.8.-
   2 Phosphatidylglycerol (ditetradecanoyl, n-C14:0) ⇌ cardiolipin (tetratetradecanoyl, n-C14:0) + Glycerol  (cytosol)
   Genes: 469618.3.peg.2751

18. palmitoyl-cardiolipin synthase (CLPNS160), EC 2.7.8.-
   2 Phosphatidylglycerol (dihexadecanoyl, n-C16:0) ⇌ cardiolipin (tetrahexadecanoyl, n-C16:0) + Glycerol  (cytosol)
   Genes: 469618.3.peg.2751

19. stearoyl-cardiolipin synthase (CLPNS180), EC 2.7.8.-
   2 Phosphatidylglycerol (dioctadecanoyl, n-C18:0) ⇌ cardiolipin (tetraoctadecanoyl, n-C18:0) + Glycerol  (cytosol)
   Genes: 469618.3.peg.2751

20. anteisopentadecanoyl-cardiolipin synthase (CLPNSAI15), EC 2.7.8.-
   2 Phosphatidylglycerol (12-methyl-tetradecanoyl, anteiso-C15) ⇌ cardiolipin (12-methyl-tetradecanoyl, anteiso-C15) + Glycerol  (cytosol)
   Genes: 469618.3.peg.2751

21. anteisoheptadecanoyl-cardiolipin synthase (CLPNSAI17), EC 2.7.8.-
   2 Phosphatidylglycerol (14-methyl-hexadecanoyl, anteiso-C17) ⇌ cardiolipin (14-methyl-hexadecanoyl, anteiso-C17) + Glycerol  (cytosol)
   Genes: 469618.3.peg.2751

22. isotetradecanoyl-cardiolipin synthase (CLPNSI14), EC 2.7.8.-
   2 Phosphatidylglycerol (12-methyltridecanoyl, iso-C14) ⇌ cardiolipin (12-methyl-tridecanoyl, iso-C14) + Glycerol  (cytosol)
   Genes: 469618.3.peg.2751

23. isopentadecanoyl-cardiolipin synthase (CLPNSI15), EC 2.7.8.-
   2 Phosphatidylglycerol (13-methyltetradecanoyl, iso-C15) ⇌ cardiolipin (13-methyl-tetradecanoyl, iso-C15) + Glycerol  (cytosol)
   Genes: 469618.3.peg.2751

24. isohexadecanoyl-cardiolipin synthase (CLPNSI16), EC 2.7.8.-
   2 Phosphatidylglycerol (14-methylpentadecanoyl, iso-C16) ⇌ cardiolipin (14-methyl-pentadecanoyl, iso-C16) + Glycerol  (cytosol)
   Genes: 469618.3.peg.2751

25. isoheptadecanoyl-cardiolipin synthase (CLPNSI17), EC 2.7.8.-
   2 Phosphatidylglycerol (15-methyl-hexadecanoyl, iso-C17) ⇌ cardiolipin (15-methyl-hexadecanoyl, iso-C17) + Glycerol  (cytosol)
   Genes: 469618.3.peg.2751

26. Glycerol dehydrogenase (GLYCDx), EC 1.1.1.6
   Glycerol + NAD+ → glycerone + H+ + NADH  (cytosol)
   Genes: 469618.3.peg.1183 or 469618.3.peg.1727 or 469618.3.peg.636

27. dihydroxyacetone kinase (DHAK), EC 2.7.1.29
   ATP + glycerone → ADP + Dihydroxyacetone phosphate + H+  (cytosol)
   Genes: 469618.3.peg.2384 and 469618.3.peg.2385

28. Alkaline Phosphatase (ALKP), EC 3.1.3.1
   Dihydroxyacetone phosphate + H2O → glycerone + phosphate  (cytosol)
   Genes: 469618.3.peg.1231

29. Glycerol-3-Phosphate Dehydrogenase (NAD) (G3PD1), EC 1.1.1.94
   Glycerol 3-phosphate + NAD+ ⇌ Dihydroxyacetone phosphate + H+ + NADH  (cytosol)
   Genes: 469618.3.peg.423

30. Glycerol Kinase (GLYK), EC 2.7.1.30
   ATP + Glycerol → ADP + Glycerol 3-phosphate + H+  (cytosol)
   Genes: 469618.3.peg.830

31. glycerol-3-phosphate acyltransferase (C12:0) (G3PAT120), EC 2.3.1.15
   Dodecanoyl-ACP (n-C12:0ACP) + Glycerol 3-phosphate → 1-acyl-sn-glycerol 3-phosphate(2-) + acyl carrier protein  (cytosol)
   Genes: 469618.3.peg.422 and 469618.3.peg.623

32. 1-tetradecanoyl-sn-glycerol 3-phosphate O-acyltransferase (n-C12:0) (AGPAT120), EC 2.3.1.51
   1-acyl-sn-glycerol 3-phosphate(2-) + Dodecanoyl-ACP (n-C12:0ACP) → acyl carrier protein + 1,2-didodecanoyl-sn-glycerol 3-phosphate  (cytosol)
   Genes: 469618.3.peg.1387

33. CDP-diacylglycerol synthetase (n-C12:0) (DASYN120), EC 2.7.7.41
   CTP + H+ + 1,2-didodecanoyl-sn-glycerol 3-phosphate → CDP-1,2-didodecanoylglycerol + Diphosphate  (cytosol)
   Genes: 469618.3.peg.13

34. Phosphatidylglycerol synthase (n-C12:0) (PGSA120), EC 2.7.8.5
   CDP-1,2-didodecanoylglycerol + Glycerol 3-phosphate → CMP + H+ + Phosphatidylglycerophosphate (didodecanoyl, n-C12:0)  (cytosol)
   Genes: 469618.3.peg.2008

35. phosphatidylglycerol phosphate phosphatase (n-C14:0) (PGPP120), EC 3.1.3.27
   H2O + Phosphatidylglycerophosphate (didodecanoyl, n-C12:0) → Phosphatidylglycerol (didodecanoyl, n-C12:0) + phosphate  (cytosol)
   Genes: 469618.3.peg.2838

36. Phosphatidylserine syntase (n-C12:0) (PSSA120), EC 2.7.8.8
   CDP-1,2-didodecanoylglycerol + L-serine → CMP + H+ + phosphatidylserine (didodecanoyl, n-C12:0)  (cytosol)
   Genes: 469618.3.peg.1942

37. Phosphatidylserine decarboxylase (n-C12:0) (PSD120), EC 4.1.1.65
   H+ + phosphatidylserine (didodecanoyl, n-C12:0) → CO2 + phosphatidylethanolamine (didodecanoyl, n-C12:0)  (cytosol)
   Genes: 469618.3.peg.274

38. Lysophospholipase L1 (2-acylglycerophosphotidate, n-C12:0) (LPLIPAL1A120), EC 3.1.1.5
   1-acyl-sn-glycerol 3-phosphate(2-) + H2O → laurate + Glycerol 3-phosphate + H+  (cytosol)
   Genes: 469618.3.peg.1592

39. glycerol-3-phosphate acyltransferase (C14:0) (G3PAT140), EC 2.3.1.15
   Glycerol 3-phosphate + Myristoyl-ACP (n-C14:0ACP) → 1-tetradecanoyl-sn-glycerol 3-phosphate + acyl carrier protein  (cytosol)
   Genes: 469618.3.peg.422 and 469618.3.peg.623

40. 1-tetradecanoyl-sn-glycerol 3-phosphate O-acyltransferase (n-C14:0) (AGPAT140), EC 2.3.1.51
   1-tetradecanoyl-sn-glycerol 3-phosphate + Myristoyl-ACP (n-C14:0ACP) → acyl carrier protein + 1,2-ditetradecanoyl-sn-glycerol 3-phosphate  (cytosol)
   Genes: 469618.3.peg.1387

41. Lysophospholipase L1 (2-acylglycerophosphotidate, n-C14:0) (LPLIPAL1A140), EC 3.1.1.5
   1-tetradecanoyl-sn-glycerol 3-phosphate + H2O → Glycerol 3-phosphate + H+ + tetradecanoate (n-C14:0)  (cytosol)
   Genes: 469618.3.peg.1592

42. glycerol-3-phosphate acyltransferase (C14:1) (G3PAT141), EC 2.3.1.15
   Glycerol 3-phosphate + cis-tetradec-7-enoyl-[acyl-carrier protein] (n-C14:1) → 1-tetradec-7-enoyl-sn-glycerol 3-phosphate + acyl carrier protein  (cytosol)
   Genes: 469618.3.peg.422 and 469618.3.peg.623

43. 1-tetradec-7-enoyl-sn-glycerol 3-phosphate O-acyltransferase (n-C14:1) (AGPAT141), EC 2.3.1.51
   1-tetradec-7-enoyl-sn-glycerol 3-phosphate + cis-tetradec-7-enoyl-[acyl-carrier protein] (n-C14:1) → acyl carrier protein + 1,2-ditetradec-7-enoyl-sn-glycerol 3-phosphate  (cytosol)
   Genes: 469618.3.peg.1387

44. CDP-diacylglycerol synthetase (n-C14:1) (DASYN141), EC 2.7.7.41
   CTP + H+ + 1,2-ditetradec-7-enoyl-sn-glycerol 3-phosphate → CDP-1,2-ditetradec-7-enoylglycerol + Diphosphate  (cytosol)
   Genes: 469618.3.peg.13

45. Phosphatidylglycerol synthase (n-C14:1) (PGSA141), EC 2.7.8.5
   CDP-1,2-ditetradec-7-enoylglycerol + Glycerol 3-phosphate → CMP + H+ + Phosphatidylglycerophosphate (ditetradec-7-enoyl, n-C14:1)  (cytosol)
   Genes: 469618.3.peg.2008

46. phosphatidylglycerol phosphate phosphatase (n-C14:1) (PGPP141), EC 3.1.3.27
   H2O + Phosphatidylglycerophosphate (ditetradec-7-enoyl, n-C14:1) → Phosphatidylglycerol (ditetradec-7-enoyl, n-C14:1) + phosphate  (cytosol)
   Genes: 469618.3.peg.2838

47. Phosphatidylserine syntase (n-C14:1) (PSSA141), EC 2.7.8.8
   CDP-1,2-ditetradec-7-enoylglycerol + L-serine → CMP + H+ + phosphatidylserine (ditetradec-7-enoyl, n-C14:1)  (cytosol)
   Genes: 469618.3.peg.1942

48. Phosphatidylserine decarboxylase (n-C14:1) (PSD141), EC 4.1.1.65
   H+ + phosphatidylserine (ditetradec-7-enoyl, n-C14:1) → CO2 + phosphatidylethanolamine (ditetradec-7-enoyl, n-C14:1)  (cytosol)
   Genes: 469618.3.peg.274

49. Lysophospholipase L1 (2-acylglycerophosphotidate, n-C14:1) (LPLIPAL1A141), EC 3.1.1.5
   1-tetradec-7-enoyl-sn-glycerol 3-phosphate + H2O → Glycerol 3-phosphate + H+ + tetradecenoate (n-C14:1)  (cytosol)
   Genes: 469618.3.peg.1592

50. glycerol-3-phosphate acyltransferase (C16:0) (G3PAT160), EC 2.3.1.15
   Glycerol 3-phosphate + Palmitoyl-ACP (n-C16:0ACP) → 1-hexadecanoyl-sn-glycerol 3-phosphate + acyl carrier protein  (cytosol)
   Genes: 469618.3.peg.422 and 469618.3.peg.623

51. palmitoyl-1-acylglycerol-3-phosphate O-acyltransferase (ACOAAGPAT160), EC 2.3.1.51
   1-hexadecanoyl-sn-glycerol 3-phosphate + Palmitoyl-CoA (n-C16:0CoA) → CoA + 1,2-dihexadecanoyl-sn-glycerol 3-phosphate  (cytosol)
   Genes: 469618.3.peg.1387

52. CDP-diacylglycerol synthetase (n-C16:0) (DASYN160), EC 2.7.7.41
   CTP + H+ + 1,2-dihexadecanoyl-sn-glycerol 3-phosphate → CDP-1,2-dihexadecanoylglycerol + Diphosphate  (cytosol)
   Genes: 469618.3.peg.13

53. Phosphatidylglycerol synthase (n-C16:0) (PGSA160), EC 2.7.8.5
   CDP-1,2-dihexadecanoylglycerol + Glycerol 3-phosphate → CMP + H+ + Phosphatidylglycerophosphate (dihexadecanoyl, n-C16:0)  (cytosol)
   Genes: 469618.3.peg.2008

54. phosphatidylglycerol phosphate phosphatase (n-C16:0) (PGPP160), EC 3.1.3.27
   H2O + Phosphatidylglycerophosphate (dihexadecanoyl, n-C16:0) → Phosphatidylglycerol (dihexadecanoyl, n-C16:0) + phosphate  (cytosol)
   Genes: 469618.3.peg.2838

55. Phosphatidylserine syntase (n-C16:0) (PSSA160), EC 2.7.8.8
   CDP-1,2-dihexadecanoylglycerol + L-serine → CMP + H+ + phosphatidylserine (dihexadecanoyl, n-C16:0)  (cytosol)
   Genes: 469618.3.peg.1942

56. Phosphatidylserine decarboxylase (n-C16:0) (PSD160), EC 4.1.1.65
   H+ + phosphatidylserine (dihexadecanoyl, n-C16:0) → CO2 + phosphatidylethanolamine (dihexadecanoyl, n-C16:0)  (cytosol)
   Genes: 469618.3.peg.274

57. 1-hexadecanoyl-sn-glycerol 3-phosphate O-acyltransferase (n-C16:0) (AGPAT160), EC 2.3.1.51
   1-hexadecanoyl-sn-glycerol 3-phosphate + Palmitoyl-ACP (n-C16:0ACP) → acyl carrier protein + 1,2-dihexadecanoyl-sn-glycerol 3-phosphate  (cytosol)
   Genes: 469618.3.peg.1387

58. Lysophospholipase L1 (2-acylglycerophosphotidate, n-C16:0) (LPLIPAL1A160), EC 3.1.1.5
   1-hexadecanoyl-sn-glycerol 3-phosphate + H2O → Glycerol 3-phosphate + H+ + Hexadecanoate (n-C16:0)  (cytosol)
   Genes: 469618.3.peg.1592

59. glycerol-3-phosphate acyltransferase (C16:1) (G3PAT161), EC 2.3.1.15
   Glycerol 3-phosphate + cis-hexadec-9-enoyl-[acyl-carrier protein] (n-C16:1) → 1-hexadec-9-enoyl-sn-glycerol 3-phosphate + acyl carrier protein  (cytosol)
   Genes: 469618.3.peg.422 and 469618.3.peg.623

60. 1-hexadec-7-enoyl-sn-glycerol 3-phosphate O-acyltransferase (n-C16:1) (AGPAT161), EC 2.3.1.51
   1-hexadec-9-enoyl-sn-glycerol 3-phosphate + cis-hexadec-9-enoyl-[acyl-carrier protein] (n-C16:1) → acyl carrier protein + 1,2-dihexadec-9-enoyl-sn-glycerol 3-phosphate  (cytosol)
   Genes: 469618.3.peg.1387

61. CDP-diacylglycerol synthetase (n-C16:1) (DASYN161), EC 2.7.7.41
   CTP + H+ + 1,2-dihexadec-9-enoyl-sn-glycerol 3-phosphate → CDP-1,2-dihexadec-9-enoylglycerol + Diphosphate  (cytosol)
   Genes: 469618.3.peg.13

62. Phosphatidylglycerol synthase (n-C16:1) (PGSA161), EC 2.7.8.5
   CDP-1,2-dihexadec-9-enoylglycerol + Glycerol 3-phosphate → CMP + H+ + Phosphatidylglycerophosphate (dihexadec-9-enoyl, n-C16:1)  (cytosol)
   Genes: 469618.3.peg.2008

63. phosphatidylglycerol phosphate phosphatase (n-C16:1) (PGPP161), EC 3.1.3.27
   H2O + Phosphatidylglycerophosphate (dihexadec-9-enoyl, n-C16:1) → Phosphatidylglycerol (dihexadec-9-enoyl, n-C16:1) + phosphate  (cytosol)
   Genes: 469618.3.peg.2838

64. Phosphatidylserine syntase (n-C16:1) (PSSA161), EC 2.7.8.8
   CDP-1,2-dihexadec-9-enoylglycerol + L-serine → CMP + H+ + phosphatidylserine (dihexadec-9-enoyl, n-C16:1)  (cytosol)
   Genes: 469618.3.peg.1942

65. Phosphatidylserine decarboxylase (n-C16:1) (PSD161), EC 4.1.1.65
   H+ + phosphatidylserine (dihexadec-9-enoyl, n-C16:1) → CO2 + phosphatidylethanolamine (dihexadec-9enoyl, n-C16:1)  (cytosol)
   Genes: 469618.3.peg.274

66. Lysophospholipase L1 (2-acylglycerophosphotidate, n-C16:1) (LPLIPAL1A161), EC 3.1.1.5
   1-hexadec-9-enoyl-sn-glycerol 3-phosphate + H2O → Glycerol 3-phosphate + H+ + Hexadecenoate (n-C16:1)  (cytosol)
   Genes: 469618.3.peg.1592

67. glycerol-3-phosphate acyltransferase (C18:0) (G3PAT180), EC 2.3.1.15
   Glycerol 3-phosphate + Octadecanoyl-ACP (n-C18:0ACP) → 1-octadecanoyl-sn-glycerol 3-phosphate + acyl carrier protein  (cytosol)
   Genes: 469618.3.peg.422 and 469618.3.peg.623

68. stearoyl-1-acylglycerol-3-phosphate O-acyltransferase (ACOAAGPAT180), EC 2.3.1.51
   1-octadecanoyl-sn-glycerol 3-phosphate + Stearoyl-CoA (n-C18:0CoA) → CoA + 1,2-dioctadecanoyl-sn-glycerol 3-phosphate  (cytosol)
   Genes: 469618.3.peg.1387

69. CDP-diacylglycerol synthetase (n-C18:0) (DASYN180), EC 2.7.7.41
   CTP + H+ + 1,2-dioctadecanoyl-sn-glycerol 3-phosphate → CDP-1,2-dioctadecanoylglycerol + Diphosphate  (cytosol)
   Genes: 469618.3.peg.13

70. Phosphatidylglycerol synthase (n-C18:0) (PGSA180), EC 2.7.8.5
   CDP-1,2-dioctadecanoylglycerol + Glycerol 3-phosphate → CMP + H+ + Phosphatidylglycerophosphate (dioctadecanoyl, n-C18:0)  (cytosol)
   Genes: 469618.3.peg.2008

71. phosphatidylglycerol phosphate phosphatase (n-C18:0) (PGPP180), EC 3.1.3.27
   H2O + Phosphatidylglycerophosphate (dioctadecanoyl, n-C18:0) → Phosphatidylglycerol (dioctadecanoyl, n-C18:0) + phosphate  (cytosol)
   Genes: 469618.3.peg.2838

72. Phosphatidylserine syntase (n-C18:0) (PSSA180), EC 2.7.8.8
   CDP-1,2-dioctadecanoylglycerol + L-serine → CMP + H+ + phosphatidylserine (dioctadecanoyl, n-C18:0)  (cytosol)
   Genes: 469618.3.peg.1942

73. Phosphatidylserine decarboxylase (n-C18:0) (PSD180), EC 4.1.1.65
   H+ + phosphatidylserine (dioctadecanoyl, n-C18:0) → CO2 + phosphatidylethanolamine (dioctadecanoyl, n-C18:0)  (cytosol)
   Genes: 469618.3.peg.274

74. 1-octadecanoyl-sn-glycerol 3-phosphate O-acyltransferase (n-C18:0) (AGPAT180), EC 2.3.1.51
   1-octadecanoyl-sn-glycerol 3-phosphate + Octadecanoyl-ACP (n-C18:0ACP) → acyl carrier protein + 1,2-dioctadecanoyl-sn-glycerol 3-phosphate  (cytosol)
   Genes: 469618.3.peg.1387

75. Lysophospholipase L1 (2-acylglycerophosphotidate, n-C18:0) (LPLIPAL1A180), EC 3.1.1.5
   1-octadecanoyl-sn-glycerol 3-phosphate + H2O → Glycerol 3-phosphate + H+ + octadecanoate (n-C18:0)  (cytosol)
   Genes: 469618.3.peg.1592

76. glycerol-3-phosphate acyltransferase (C18:1) (G3PAT181), EC 2.3.1.15
   Glycerol 3-phosphate + cis-octadec-11-enoyl-[acyl-carrier protein] (n-C18:1) → 1-octadec-11-enoyl-sn-glycerol 3-phosphate + acyl carrier protein  (cytosol)
   Genes: 469618.3.peg.422 and 469618.3.peg.623

77. 1-octadec-7-enoyl-sn-glycerol 3-phosphate O-acyltransferase (n-C18:1) (AGPAT181), EC 2.3.1.51
   1-octadec-11-enoyl-sn-glycerol 3-phosphate + cis-octadec-11-enoyl-[acyl-carrier protein] (n-C18:1) → acyl carrier protein + 1,2-dioctadec-11-enoyl-sn-glycerol 3-phosphate  (cytosol)
   Genes: 469618.3.peg.1387

78. CDP-diacylglycerol synthetase (n-C18:1) (DASYN181), EC 2.7.7.41
   CTP + H+ + 1,2-dioctadec-11-enoyl-sn-glycerol 3-phosphate → CDP-1,2-dioctadec-11-enoylglycerol + Diphosphate  (cytosol)
   Genes: 469618.3.peg.13

79. Phosphatidylglycerol synthase (n-C18:1) (PGSA181), EC 2.7.8.5
   CDP-1,2-dioctadec-11-enoylglycerol + Glycerol 3-phosphate → CMP + H+ + Phosphatidylglycerophosphate (dioctadec-11-enoyl, n-C18:1)  (cytosol)
   Genes: 469618.3.peg.2008

80. phosphatidylglycerol phosphate phosphatase (n-C18:1) (PGPP181), EC 3.1.3.27
   H2O + Phosphatidylglycerophosphate (dioctadec-11-enoyl, n-C18:1) → Phosphatidylglycerol (dioctadec-11-enoyl, n-C18:1) + phosphate  (cytosol)
   Genes: 469618.3.peg.2838

81. Phosphatidylserine syntase (n-C18:1) (PSSA181), EC 2.7.8.8
   CDP-1,2-dioctadec-11-enoylglycerol + L-serine → CMP + H+ + phosphatidylserine (dioctadec-11-enoyl, n-C18:1)  (cytosol)
   Genes: 469618.3.peg.1942

82. Phosphatidylserine decarboxylase (n-C18:1) (PSD181), EC 4.1.1.65
   H+ + phosphatidylserine (dioctadec-11-enoyl, n-C18:1) → CO2 + phosphatidylethanolamine (dioctadec-11-enoyl, n-C18:1)  (cytosol)
   Genes: 469618.3.peg.274

83. Lysophospholipase L1 (2-acylglycerophosphotidate, n-C18:1) (LPLIPAL1A181), EC 3.1.1.5
   1-octadec-11-enoyl-sn-glycerol 3-phosphate + H2O → Glycerol 3-phosphate + H+ + octadecenoate (n-C18:1)  (cytosol)
   Genes: 469618.3.peg.1592

84. anteisopentadecanoyl-glycerol-3-phosphate O-acyltransferase (G3PATAI15), EC 2.3.1.15
   fa4coa,Anteiso-C15:0 CoA Anteisopentadecanoyl-CoA + Glycerol 3-phosphate + H+ → 1-anteisopentadecanoyl-sn-glycerol 3-phosphate (12-methyl-tetradecanoyl, anteiso-C15) + CoA  (cytosol)
   Genes: 469618.3.peg.422 and 469618.3.peg.623

85. anteisopentadecanoyl-1-acylglycerol-3-phosphate O-acyltransferase (ACOAAGPATAI15), EC 2.3.1.51
   1-anteisopentadecanoyl-sn-glycerol 3-phosphate (12-methyl-tetradecanoyl, anteiso-C15) + fa4coa,Anteiso-C15:0 CoA Anteisopentadecanoyl-CoA → CoA + H+ + 1,2-dianteisopentadecanoyl-sn-glycerol 3-phosphate (12-methyl-tetradecanoyl, anteiso-C15)  (cytosol)
   Genes: 469618.3.peg.1387

86. anteisopentadecanoyl-phosphatidate cytidylyltransferase (DASYNAI15), EC 2.7.7.41
   CTP + H+ + 1,2-dianteisopentadecanoyl-sn-glycerol 3-phosphate (12-methyl-tetradecanoyl, anteiso-C15) → CDP-1,2-dianteisopentadecanoylglycerol (12-methyl-tetradecanoyl, anteiso-C15) + Diphosphate  (cytosol)
   Genes: 469618.3.peg.13

87. anteisopentadecanoyl-CDPdiacylglycerolsn-glycerol-3-phosphate 3-phosphatidyltransferase (PGSAAI15), EC 2.7.8.5
   CDP-1,2-dianteisopentadecanoylglycerol (12-methyl-tetradecanoyl, anteiso-C15) + Glycerol 3-phosphate → CMP + H+ + Phosphatidylglycerophosphate (12-methyl-tetradecanoyl, anteiso-C15)  (cytosol)
   Genes: 469618.3.peg.2008

88. anteisopentadecanoyl-Phosphatidylglycerophosphate phosphohydrolase (PGPPAI15), EC 3.1.3.27
   H2O + Phosphatidylglycerophosphate (12-methyl-tetradecanoyl, anteiso-C15) → Phosphatidylglycerol (12-methyl-tetradecanoyl, anteiso-C15) + phosphate  (cytosol)
   Genes: 469618.3.peg.2838

89. anteisopentadecanoyl-CDPdiacylglycerol-serine O-phosphatidyltransferase (PSSAAI15), EC 2.7.8.8
   CDP-1,2-dianteisopentadecanoylglycerol (12-methyl-tetradecanoyl, anteiso-C15) + L-serine → CMP + H+ + Phosphatidylserine (12-methyl-tetradecanoyl, anteiso-C15)  (cytosol)
   Genes: 469618.3.peg.1942

90. anteisopentadecanoyl-phosphatidylserine decarboxylase (PSDAI15), EC 4.1.1.65
   H+ + Phosphatidylserine (12-methyl-tetradecanoyl, anteiso-C15) → CO2 + Phosphatidylethanolamine (12-methyl-tetradecanoyl, anteiso-C15)  (cytosol)
   Genes: 469618.3.peg.274

91. anteisoheptadecanoyl-glycerol-3-phosphate O-acyltransferase (G3PATAI17), EC 2.3.1.15
   fa12coa,Anteiso-C17:0 CoA Anteisoheptadecanoyl-CoA + Glycerol 3-phosphate → 1-anteisoheptadecanoyl-sn-glycerol 3-phosphate (14-methyl-hexadecanoyl, anteiso-C17) + CoA  (cytosol)
   Genes: 469618.3.peg.422 and 469618.3.peg.623

92. anteisoheptadecanoyl-1-acylglycerol-3-phosphate O-acyltransferase (ACOAAGPATAI17), EC 2.3.1.51
   1-anteisoheptadecanoyl-sn-glycerol 3-phosphate (14-methyl-hexadecanoyl, anteiso-C17) + fa12coa,Anteiso-C17:0 CoA Anteisoheptadecanoyl-CoA → CoA + 1,2-dianteisoheptadecanoyl-sn-glycerol 3-phosphate (14-methyl-hexadecanoyl, anteiso-C17)  (cytosol)
   Genes: 469618.3.peg.1387

93. anteisoheptadecanoyl-phosphatidate cytidylyltransferase (DASYNAI17), EC 2.7.7.41
   CTP + H+ + 1,2-dianteisoheptadecanoyl-sn-glycerol 3-phosphate (14-methyl-hexadecanoyl, anteiso-C17) → CDP-1,2-dianteisoheptadecanoylglycerol (14-methyl-hexadecanoyl, anteiso-C17) + Diphosphate  (cytosol)
   Genes: 469618.3.peg.13

94. anteisoheptadecanoyl-CDPdiacylglycerolsn-glycerol-3-phosphate 3-phosphatidyltransferase (PGSAAI17), EC 2.7.8.5
   CDP-1,2-dianteisoheptadecanoylglycerol (14-methyl-hexadecanoyl, anteiso-C17) + Glycerol 3-phosphate → CMP + H+ + Phosphatidylglycerophosphate (14-methyl-hexadecanoyl, anteiso-C17)  (cytosol)
   Genes: 469618.3.peg.2008